# Amino acid metabolism > biosynthesis > pyruvate family > pyruvate-derived amino acids > leucine

Organism: Citrus clementina
Source: MapMan bin assignment (PLAZA 5.0)

Amino acid metabolism > biosynthesis > pyruvate family > pyruvate-derived amino acids > leucine > 2-isopropylmalate synthase (1):
- LOC18049707 (2-isopropylmalate synthase 1, chloroplastic)

Amino acid metabolism > biosynthesis > pyruvate family > pyruvate-derived amino acids > leucine > isopropylmalate isomerase heterodimer (2):
- LOC18032792 (3-isopropylmalate dehydratase large subunit, chloroplastic)
- LOC18045793 (3-isopropylmalate dehydratase small subunit 3)

Amino acid metabolism > biosynthesis > pyruvate family > pyruvate-derived amino acids > leucine > 3-isopropylmalate dehydrogenase (1):
- LOC18035857 (3-isopropylmalate dehydrogenase 2, chloroplastic)

Identifier: 4.1.3.2.5
Parent bin: Amino acid metabolism > biosynthesis > pyruvate family > pyruvate-derived amino acids
Child terms with annotated genes: Amino acid metabolism > biosynthesis > pyruvate family > pyruvate-derived amino acids > leucine > 2-isopropylmalate synthase (1); Amino acid metabolism > biosynthesis > pyruvate family > pyruvate-derived amino acids > leucine > isopropylmalate isomerase heterodimer (2); Amino acid metabolism > biosynthesis > pyruvate family > pyruvate-derived amino acids > leucine > 3-isopropylmalate dehydrogenase (1)
